Organism: Oryza sativa Japonica Group
Source: MapMan bin assignment (MapMan store resource 541)

Genes assigned to this bin (1):
- LOC4328147 (3-isopropylmalate dehydratase large subunit, chloroplastic)

MapMan bin: Clade-specific metabolism > Brassicaceae > glucosinolate biosynthesis > methylthioalkylmalate isomerase heterodimer > large subunit
Identifier: 30.1.1.3.1
Parent bin: Clade-specific metabolism > Brassicaceae > glucosinolate biosynthesis > methylthioalkylmalate isomerase heterodimer
